# Fanconi syndrome pathway

Organism: Heterocephalus glaber
Source: Rat Genome Database Pathway Ontology annotations
Evidence codes: ISO sequence orthology

Condition resulting from genetic defects in the selective or non-selective transport functions of the kidney tubules.

Genes annotated directly: ISO from SMPDB (15):
Tpi1, Slc2a2, Pgam2, Pfkm, Pank1, Bpgm, Gapdh, Gpi, G6pc1, Hk2, Pgam1, Galm, Eno1, Aldoa, Pklr

Identifier: PW:0002360
Synonyms: fanconi syndrome pathway
Parent terms: is a inborn error of renal tubular transport pathway
